MapMan bin: DNA damage response > photoreactivation > 6-4-type photolyase (UVR3)
Species: Cucumis sativus L.
Database: MapMan bin assignment (PLAZA 5.0)
Identifier: 14.9.1
Parent bin: DNA damage response > photoreactivation

Genes assigned to this bin (1):
- CsaV3_7G032700
